Protein modification > lipidation > Glycophosphatidylinositol (GPI)-anchor addition > GPI pre-assembly > PIG-L N-acetylglucosaminyl-phosphatidylinositol de-N-acetylase
Arabidopsis thaliana, MapMan bin assignment (Mercator4 X4, Ensembl Plants 39)

Identifier: 18.7.4.1.2
Parent bin: Protein modification > lipidation > Glycophosphatidylinositol (GPI)-anchor addition > GPI pre-assembly

Genes assigned to this bin (2):
- AT2G27340 (N-acetylglucosaminylphosphatidylinositol de-N-acetylase family protein)
- AT3G58130 (N-acetylglucosaminylphosphatidylinositol de-N-acetylase family protein)
